FAD biosynthesis in Pycnonotus jocosus

Class: Cofactor biosynthesis. Proteins placed by automatic annotation (unreviewed entries).

Sub-pathway: FAD from FMN
Step 1 of 1: FAD synthase (EC 2.7.7.2). Genes: Flad1 (PYCJOC_R13076, A0A7L2NW58)
  FMN + ATP + H(+) = FAD + diphosphate [RHEA:17237]
